Organism: Faecalicatena contorta. Proteins placed by automatic annotation (unreviewed entries).

Sub-pathway: D-glyceraldehyde 3-phosphate and glycerone phosphate from D-glucose
Step 2 of 4: glucose-6-phosphate isomerase (EC 5.3.1.9). Genes: pgi (SAMN05216529_10840, A0A315ZVZ1), SAMN05216529_104317 (A0A315ZZA4), SAMN05216529_11117 (A0A316AFC5)
  alpha-D-glucose 6-phosphate = beta-D-fructose 6-phosphate [RHEA:11816]
Step 3 of 4: diphosphate--fructose-6-phosphate 1-phosphotransferase (EC 2.7.1.90). Genes: pfp (SAMN05216529_111111, A0A315ZUG8), pfp (SAMN05216529_107222, A0A315ZVH8), pfp (SAMN05216529_107179, A0A315ZVW8), pfp (SAMN05216529_11546, A0A316ADS2)
  beta-D-fructose 6-phosphate + diphosphate = beta-D-fructose 1,6-bisphosphate + phosphate + H(+) [RHEA:13613]
Step 3 of 4: 6-phosphofructokinase (EC 2.7.1.11). Genes: pfkA (SAMN05216529_104308, A0A315ZZ30), pfkA (SAMN05216529_10427, A0A315ZZH2)
  beta-D-fructose 6-phosphate + ATP = beta-D-fructose 1,6-bisphosphate + ADP + H(+) [RHEA:16109]

Sub-pathway: D-glyceraldehyde 3-phosphate from glycerone phosphate
Step 1 of 1: triose-phosphate isomerase (EC 5.3.1.1). Genes: SAMN05216529_1184 (A0A315ZPE4), SAMN05216529_111110 (A0A315ZTF6), tpiA (SAMN05216529_10148, A0A316A2R1)
  D-glyceraldehyde 3-phosphate = dihydroxyacetone phosphate [RHEA:18585]

Sub-pathway: pyruvate from D-glyceraldehyde 3-phosphate
Step 2 of 5: phosphoglycerate kinase (EC 2.7.2.3). Genes: pgk (SAMN05216529_10147, A0A316A2W0)
  (2R)-3-phosphoglycerate + ATP = (2R)-3-phospho-glyceroyl phosphate + ADP [RHEA:14801]
Step 3 of 5: phosphoglycerate mutase (2,3-diphosphoglycerate-dependent) (EC 5.4.2.11); phosphoglycerate mutase (2,3-diphosphoglycerate-independent) (EC 5.4.2.12). Genes: gpmI (SAMN05216529_10150, A0A316A2K9)
  (2R)-2-phosphoglycerate = (2R)-3-phosphoglycerate [RHEA:15901]
Step 4 of 5: phosphopyruvate hydratase (EC 4.2.1.11). Genes: eno (SAMN05216529_10239, A0A316A211), eno (SAMN05216529_102438, A0A316A4F0)
  (2R)-2-phosphoglycerate = phosphoenolpyruvate + H2O [RHEA:10164]
Step 5 of 5: pyruvate kinase (EC 2.7.1.40). Genes: SAMN05216529_11050 (A0A315ZT43), SAMN05216529_10155 (A0A316A4K7)
  pyruvate + ATP = phosphoenolpyruvate + ADP + H(+) [RHEA:18157]

Not placed at a step:
Other members. Genes: SAMN05216529_11199 (A0A315ZUP1)

Pathway: glycolysis (carbohydrate degradation) in Faecalicatena contorta.
